A KEGG organism pathway
Organism: Ereboglobus luteus (Prokaryotes > Bacteria > Verrucomicrobiota > Ereboglobus)
The steps and any description are KEGG's general ones. This genome's genes are matched to them by orthology.

[Reaction sequence 1]
1) alpha-D-Glucose => alpha-D-Glucose 6-phosphate. Polyphosphate + alpha-D-Glucose <=> Polyphosphate + alpha-D-Glucose 6-phosphate (R02189, EC 2.7.1.63). Catalysed by polyphosphate glucokinase: CKA38_00650.
2) alpha-D-Glucose 6-phosphate <=> D-Fructose 6-phosphate (R13199, EC 5.3.1.9). Catalysed by glucose-6-phosphate isomerase: pgi (CKA38_06460).
3) D-Fructose 6-phosphate => D-Fructose 1,6-bisphosphate. ATP + D-Fructose 6-phosphate <=> ADP + D-Fructose 1,6-bisphosphate (R00756, EC 2.7.1.11). Catalysed by ATP-dependent phosphofructokinase / diphosphate-dependent phosphofructokinase: CKA38_01005, CKA38_01490.
4) D-Fructose 1,6-bisphosphate <=> Glycerone phosphate + D-Glyceraldehyde 3-phosphate (R01068, EC 4.1.2.13). Catalysed by fructose-bisphosphate aldolase, class I: CKA38_05475; fructose-bisphosphate aldolase, class II: CKA38_11780.
5) Glycerone phosphate <=> D-Glyceraldehyde 3-phosphate. D-Glyceraldehyde 3-phosphate <=> Glycerone phosphate (R01015, EC 5.3.1.1). Catalysed by triosephosphate isomerase (TIM): CKA38_06055.
6) D-Glyceraldehyde 3-phosphate <=> 3-Phospho-D-glyceroyl phosphate. D-Glyceraldehyde 3-phosphate + Orthophosphate + NAD+ <=> 3-Phospho-D-glyceroyl phosphate + NADH + H+ (R01061, EC 1.2.1.12). Catalysed by glyceraldehyde 3-phosphate dehydrogenase (phosphorylating): gap (CKA38_06065).
7) 3-Phospho-D-glyceroyl phosphate <=> 3-Phospho-D-glycerate. ATP + 3-Phospho-D-glycerate <=> ADP + 3-Phospho-D-glyceroyl phosphate (R01512, EC 2.7.2.3). Catalysed by phosphoglycerate kinase: pgk (CKA38_06060).
8) 3-Phospho-D-glycerate <=> 2-Phospho-D-glycerate. 2-Phospho-D-glycerate <=> 3-Phospho-D-glycerate (R01518, EC 5.4.2.11, 5.4.2.12). Catalysed by 2,3-bisphosphoglycerate-dependent phosphoglycerate mutase: gpmA (CKA38_00900); 2,3-bisphosphoglycerate-independent phosphoglycerate mutase: CKA38_09410.
9) 2-Phospho-D-glycerate <=> Phosphoenolpyruvate. 2-Phospho-D-glycerate <=> Phosphoenolpyruvate + H2O (R00658, EC 4.2.1.11). Catalysed by enolase 1/2/3: CKA38_00885.
10) Phosphoenolpyruvate => Pyruvate. ATP + Pyruvate <=> ADP + Phosphoenolpyruvate (R00200, EC 2.7.1.40). Catalysed by pyruvate kinase: pyk (CKA38_09420).

[Reaction sequence 2 (genes listed for only part of it)]
1) Pyruvate + Thiamin diphosphate => 2-(alpha-Hydroxyethyl)thiamine diphosphate. Pyruvate + Thiamin diphosphate <=> 2-(alpha-Hydroxyethyl)thiamine diphosphate + CO2 (R00014, EC 1.2.4.1). Catalysed by pyruvate dehydrogenase E1 component subunit alpha: pdhA (CKA38_00605); pyruvate dehydrogenase E1 component subunit beta: CKA38_00600.
2) 2-(alpha-Hydroxyethyl)thiamine diphosphate + Enzyme N6-(lipoyl)lysine <=> [Dihydrolipoyllysine-residue acetyltransferase] S-acetyldihydrolipoyllysine + Thiamin diphosphate (R03270, EC 1.2.4.1). Catalysed by pyruvate dehydrogenase E1 component subunit alpha: pdhA; pyruvate dehydrogenase E1 component subunit beta: CKA38_00600.
3) [Dihydrolipoyllysine-residue acetyltransferase] S-acetyldihydrolipoyllysine <=> Acetyl-CoA + Enzyme N6-(dihydrolipoyl)lysine. Reaction R02569. No gene is listed for this step.
Alternative to steps 1-3: Pyruvate => Acetyl-CoA. Pyruvate + CoA + NAD+ <=> Acetyl-CoA + CO2 + NADH + H+ (R00209, EC 1.2.1.104). Catalysed by pyruvate dehydrogenase E1 component subunit alpha: pdhA; pyruvate dehydrogenase E1 component subunit beta: CKA38_00600; dihydrolipoyl dehydrogenase: lpdA (CKA38_00155), lpdA (CKA38_07545). Alternatively: 2 Reduced ferredoxin + Acetyl-CoA + CO2 + 2 H+ <=> 2 Oxidized ferredoxin + Pyruvate + CoA (R01196, EC 1.2.7.1). Catalysed by pyruvate-ferredoxin/flavodoxin oxidoreductase: nifJ (CKA38_09345). Alternatively: Pyruvate + CoA + Oxidized flavodoxin <=> Acetyl-CoA + CO2 + Reduced flavodoxin (R10866, EC 1.2.8.1). Catalysed by pyruvate-ferredoxin/flavodoxin oxidoreductase: nifJ.
4) Enzyme N6-(dihydrolipoyl)lysine <=> Enzyme N6-(lipoyl)lysine. Enzyme N6-(dihydrolipoyl)lysine + NAD+ <=> Enzyme N6-(lipoyl)lysine + NADH + H+ (R07618, EC 1.8.1.4). Catalysed by dihydrolipoyl dehydrogenase: lpdA.

[Reaction sequence 3 (genes listed for only part of it)]
1) Oxaloacetate => Phosphoenolpyruvate. GTP + Oxaloacetate <=> GDP + Phosphoenolpyruvate + CO2 (R00431, EC 4.1.1.32). Catalysed by phosphoenolpyruvate carboxykinase (GTP): CKA38_07530. Alternatively: ITP + Oxaloacetate <=> IDP + Phosphoenolpyruvate + CO2 (R00726, EC 4.1.1.32). Catalysed by phosphoenolpyruvate carboxykinase (GTP): CKA38_07530.
2) Phosphoenolpyruvate <=> 2-Phospho-D-glycerate. Reaction R00658 (CKA38_00885), as in step 9 of reaction sequence 1.
3) 2-Phospho-D-glycerate <=> 3-Phospho-D-glycerate. Reaction R01518 (gpmA, CKA38_09410), as in step 8 of reaction sequence 1.
4) 3-Phospho-D-glycerate <=> 3-Phospho-D-glyceroyl phosphate. Reaction R01512 (pgk), as in step 7 of reaction sequence 1.
5) 3-Phospho-D-glyceroyl phosphate <=> D-Glyceraldehyde 3-phosphate. Reaction R01061 (gap), as in step 6 of reaction sequence 1.
6) D-Glyceraldehyde 3-phosphate <=> Glycerone phosphate. Reaction R01015 (CKA38_06055), as in step 5 of reaction sequence 1.
7) Glycerone phosphate + D-Glyceraldehyde 3-phosphate <=> D-Fructose 1,6-bisphosphate. Reaction R01068 (CKA38_05475, CKA38_11780), as in step 4 of reaction sequence 1.
8) D-Fructose 1,6-bisphosphate => D-Fructose 6-phosphate. Reaction R00762. No gene is listed for this step.

[Further reactions]
alpha-D-Glucose <=> beta-D-Glucose (R01602, EC 5.1.3.3). Catalysed by aldose 1-epimerase: CKA38_03110, CKA38_11975, CKA38_14105.
beta-D-Glucose => beta-D-Glucose 6-phosphate. Polyphosphate + beta-D-Glucose <=> Polyphosphate + beta-D-Glucose 6-phosphate (R02187, EC 2.7.1.63). Catalysed by polyphosphate glucokinase: CKA38_00650.
alpha-D-Glucose 6-phosphate <=> beta-D-Glucose 6-phosphate (R02739, EC 5.3.1.9). Catalysed by glucose-6-phosphate isomerase: pgi.
alpha-D-Glucose 6-phosphate <=> beta-D-Fructose 6-phosphate (R02740, EC 5.3.1.9). Catalysed by glucose-6-phosphate isomerase: pgi.
D-Fructose 6-phosphate <=> D-Fructose 1,6-bisphosphate. Diphosphate + D-Fructose 6-phosphate <=> Orthophosphate + D-Fructose 1,6-bisphosphate (R00764, EC 2.7.1.90). Catalysed by diphosphate-dependent phosphofructokinase: CKA38_06965; ATP-dependent phosphofructokinase / diphosphate-dependent phosphofructokinase: CKA38_01005, CKA38_01490.
Pyruvate <=> Phosphoenolpyruvate. ATP + Pyruvate + Orthophosphate <=> AMP + Phosphoenolpyruvate + Diphosphate (R00206, EC 2.7.9.1). Catalysed by pyruvate, orthophosphate dikinase: CKA38_08355.
Acetaldehyde <=> Acetate. Acetaldehyde + NAD+ + H2O <=> Acetate + NADH + H+ (R00710, EC 1.2.1.3). Catalysed by aldehyde dehydrogenase (NAD+): CKA38_11555.
D-Glucose 1-phosphate <=> alpha-D-Glucose 6-phosphate (R00959, EC 5.4.2.2). Catalysed by phosphoglucomutase: CKA38_04790.

This pathway is Glycolysis / Gluconeogenesis - Ereboglobus luteus.
KEGG pathway elut00010
Class: Metabolism > Carbohydrate metabolism

[Modules complete in this genome]
Glycolysis, core module involving three-carbon compounds (M00002)
Glycolysis (Embden-Meyerhof pathway), glucose => pyruvate (M00001)
Pyruvate oxidation, pyruvate => acetyl-CoA (M00307)
